A KEGG organism pathway
Organism: Ferrovibrio terrae (Prokaryotes > Bacteria > Alphaproteobacteria > Ferrovibrio)
Genes are placed on KEGG's reference pathway by orthology. The organism may not use every step.

## Genes
  fliE (FNB15_19825): flagellar hook-basal body complex protein FliE [K02408]
  fliF (FNB15_04375): flagellar M-ring protein FliF [K02409]
  fliG (FNB15_04370): flagellar motor switch protein FliG [K02410]
  FNB15_04365: hypothetical protein [K02411]
  fliI (FNB15_04320): flagellar protein export ATPase FliI [K02412; EC 7.4.2.8]
  FNB15_04325: hypothetical protein [K02413]
  FNB15_04390: hypothetical protein [K02414]
  FNB15_16560: hypothetical protein [K02415]
  FNB15_19885: flagellar basal body protein FliL [K02415]
  fliM (FNB15_19880): flagellar motor switch protein FliM [K02416]
  fliN (FNB15_04360): flagellar motor switch protein FliN [K02417]
  fliN (FNB15_15250): flagellar motor switch protein FliN [K02417]
  fliP (FNB15_19850): flagellar type III secretion system pore protein FliP [K02419]
  fliQ (FNB15_19820): flagellar biosynthesis protein FliQ [K02420]
  FNB15_19815: flagellar biosynthetic protein FliR [K02421]
  flhA (FNB15_04350): flagellar biosynthesis protein FlhA [K02400]
  flhB (FNB15_19810): flagellar biosynthesis protein FlhB [K02401]
  flgA (FNB15_19900): flagellar basal body P-ring formation protein FlgA [K02386]
  flgB (FNB15_19835): flagellar basal body rod protein FlgB [K02387]
  flgC (FNB15_19830): flagellar basal body rod protein FlgC [K02388]
  FNB15_04385: flagellar hook assembly protein FlgD [K02389]
  FNB15_14485: flagellar hook assembly protein FlgD [K02389]
  FNB15_00610: flagellar hook-basal body complex protein [K02390]
  FNB15_16150: flagellar hook-basal body complex protein [K02390]
  FNB15_13535: flagellar hook protein FlgE [K02390]
  FNB15_14500: flagellar hook protein FlgE [K02390]
  FNB15_14495: flagellar hook basal-body protein [K02390]
  flgF (FNB15_19890): flagellar basal-body rod protein FlgF [K02391]
  flgG (FNB15_19895): flagellar basal-body rod protein FlgG [K02392]
  FNB15_19905: flagellar basal body L-ring protein FlgH [K02393]
  FNB15_19925: chemotactic signal-response protein chel [K02395]
  flgK (FNB15_00615): flagellar hook-associated protein FlgK [K02396]
  flgK (FNB15_14505): flagellar hook-associated protein FlgK [K02396]
  FNB15_00620: hypothetical protein [K02397]
  FNB15_14510: hypothetical protein [K02397]
  FNB15_16195: hypothetical protein [K02406]
  FNB15_00335: flagellin [K02406]
  motA (FNB15_16420): flagellar motor stator protein MotA [K02556]
  FNB15_11835: peptidoglycan -binding protein [K02557]
  FNB15_16415: OmpA family protein [K02557]
  rpoD (FNB15_20350): RNA polymerase sigma factor RpoD [K03086]
  rpoN (FNB15_12705): RNA polymerase factor sigma-54 [K03092]
  FNB15_04355: sigma-54-dependent Fis family transcriptional regulator [K10943]

This pathway is Flagellar assembly - Ferrovibrio terrae.
KEGG pathway fer02040
Class: Cellular Processes > Cell motility
